Organism: Populus trichocarpa
Source: MapMan bin assignment (PLAZA 5.0)

Genes assigned to this bin (1):
- LOC7465224 (zinc finger CCCH domain-containing protein 3)

MapMan bin: RNA processing > pre-mRNA splicing > U12-type-intron-specific minor spliceosome > U11/U12 small nuclear ribonucleoprotein particle (snRNP) > protein factor (U11/U12-20K)
Identifier: 16.2.4.2.1
Parent bin: RNA processing > pre-mRNA splicing > U12-type-intron-specific minor spliceosome > U11/U12 small nuclear ribonucleoprotein particle (snRNP)
